MapMan bin: Lipid metabolism > sphingolipid biosynthesis > sphingosine transfer protein
Species: Allium sativum
Database: MapMan bin assignment (PLAZA 5.0)
Identifier: 5.4.7
Parent bin: Lipid metabolism > sphingolipid biosynthesis

Genes assigned to this bin (3):
- Asa4G01757
- Asa6G00782
- Asa1G04597
